# Protein modification > ADP-ribosylation > protein ADP-ribosyltransferase (PARP)

Organism: Arabidopsis thaliana
Source: MapMan bin assignment (MapMan store resource 532)

Genes assigned to this bin (3):
- AT5G22470 (poly ADP-ribose polymerase 3)
- PARP1 (poly(ADP-ribose) polymerase 2)
- PARP2 (poly(ADP-ribose) polymerase)

Identifier: 18.5.1
Parent bin: Protein modification > ADP-ribosylation
